# Alanine, aspartate and glutamate metabolism - Streptomyces griseofuscus
KEGG pathway sgf00250
Organism: Streptomyces griseofuscus (Prokaryotes > Bacteria > Actinomycetota > Streptomyces)
Derived from the reference map by orthology, which does not show that the pathway is active here.
Class: Metabolism > Amino acid metabolism

GABA (gamma-Aminobutyrate) shunt (module M00027, complete in this genome):
(1) L-Glutamate => 4-Aminobutanoate. L-Glutamate <=> 4-Aminobutanoate + CO2 (R00261, EC 4.1.1.15). Catalysed by glutamate decarboxylase: HEP81_03551.
(2) 4-Aminobutanoate <=> Succinate semialdehyde. 4-Aminobutanoate + 2-Oxoglutarate <=> Succinate semialdehyde + L-Glutamate (R01648, EC 2.6.1.19). Catalysed by 4-aminobutyrate aminotransferase: HEP81_01452; 4-aminobutyrate aminotransferase / (S)-3-amino-2-methylpropionate transaminase / 5-aminovalerate transaminase: gabT (HEP81_02374). Alternatively: 4-Aminobutanoate + Pyruvate <=> Succinate semialdehyde + L-Alanine (R10178, EC 2.6.1.96). Catalysed by 4-aminobutyrate---pyruvate transaminase: argD (HEP81_01776).
(3) Succinate semialdehyde => Succinate. Succinate semialdehyde + NAD+ + H2O <=> Succinate + NADH + H+ (R00713, EC 1.2.1.16). Catalysed by succinate-semialdehyde dehydrogenase / glutarate-semialdehyde dehydrogenase: HEP81_03177, HEP81_06604. Alternatively: Succinate semialdehyde + NADP+ + H2O <=> Succinate + NADPH + H+ (R00714, EC 1.2.1.16, 1.2.1.79). Catalysed by succinate-semialdehyde dehydrogenase / glutarate-semialdehyde dehydrogenase: HEP81_03177, HEP81_06604.

Further reactions:
- L-Glutamate <=> Ammonia + 2-Oxoglutarate. L-Glutamate + NAD+ + H2O <=> 2-Oxoglutarate + Ammonia + NADH + H+ (R00243, EC 1.4.1.2, 1.4.1.3). Catalysed by glutamate dehydrogenase (NAD(P)+): HEP81_01145; glutamate dehydrogenase: HEP81_04838.
- L-Glutamate <=> Ammonia + 2-Oxoglutarate. L-Glutamate + NADP+ + H2O <=> 2-Oxoglutarate + Ammonia + NADPH + H+ (R00248, EC 1.4.1.13, 1.4.1.3). Catalysed by glutamate dehydrogenase (NAD(P)+): HEP81_01145; glutamate synthase (NADPH) large chain: HEP81_05747; glutamate synthase (NADPH) small chain: HEP81_05748, HEP81_05808.
- L-Glutamine + 2-Oxoglutarate => L-Glutamate. 2 L-Glutamate + NADP+ <=> L-Glutamine + 2-Oxoglutarate + NADPH + H+ (R00114, EC 1.4.1.13). Catalysed by glutamate synthase (NADPH) large chain: HEP81_05747; glutamate synthase (NADPH) small chain: HEP81_05748, HEP81_05808.
- L-Glutamate => L-Glutamine. ATP + L-Glutamate + Ammonia <=> ADP + Orthophosphate + L-Glutamine (R00253, EC 6.3.1.2). Catalysed by glutamine synthetase: HEP81_01108, glnA_1 (HEP81_05521), HEP81_05563, glnA_2 (HEP81_05574), HEP81_06164.
- L-Glutamine => Ammonia + L-Glutamate. L-Glutamine + H2O <=> L-Glutamate + Ammonia (R00256, EC 3.5.1.2, 6.3.5.5). Catalysed by glutaminase: HEP81_06911; carbamoyl-phosphate synthase large subunit: HEP81_06302; carbamoyl-phosphate synthase small subunit: HEP81_06301; phosphoribosylformylglycinamidine synthase subunit PurQ / glutaminase: purQ (HEP81_04042).
- L-Glutamine => Carbamoyl phosphate. 2 ATP + L-Glutamine + HCO3- + H2O <=> 2 ADP + Orthophosphate + L-Glutamate + Carbamoyl phosphate (R00575, EC 6.3.5.5). Catalysed by carbamoyl-phosphate synthase large subunit: HEP81_06302; carbamoyl-phosphate synthase small subunit: HEP81_06301.
- L-Glutamine => D-Glucosamine 6-phosphate. L-Glutamine + D-Fructose 6-phosphate <=> L-Glutamate + D-Glucosamine 6-phosphate (R00768, EC 2.6.1.16). Catalysed by glutamine---fructose-6-phosphate transaminase (isomerizing): glmS_2 (HEP81_03220), glmS_3 (HEP81_05008).
- L-Glutamine => 5-Phosphoribosylamine. 5-Phosphoribosylamine + Diphosphate + L-Glutamate <=> L-Glutamine + 5-Phospho-alpha-D-ribose 1-diphosphate + H2O (R01072, EC 2.4.2.14). Catalysed by amidophosphoribosyltransferase: HEP81_04047.
- (S)-1-Pyrroline-5-carboxylate <=> L-Glutamate. (S)-1-Pyrroline-5-carboxylate + NAD+ + 2 H2O <=> L-Glutamate + NADH + H+ (R00707, EC 1.2.1.88). Catalysed by 1-pyrroline-5-carboxylate dehydrogenase: pruA (HEP81_02525).
- (S)-1-Pyrroline-5-carboxylate <=> L-Glutamate. (S)-1-Pyrroline-5-carboxylate + NADP+ + 2 H2O <=> L-Glutamate + NADPH + H+ (R00708, EC 1.2.1.88). Catalysed by 1-pyrroline-5-carboxylate dehydrogenase: pruA.
- L-Alanine <=> Pyruvate. L-Alanine + 2-Oxoglutarate <=> Pyruvate + L-Glutamate (R00258, EC 2.6.1.2). Catalysed by alanine-synthesizing transaminase: HEP81_00146, HEP81_01646, HEP81_01768, HEP81_03005.
- Pyruvate => L-Alanine. L-Alanine + NAD+ + H2O <=> Pyruvate + Ammonia + NADH + H+ (R00396, EC 1.4.1.1). Catalysed by alanine dehydrogenase: ald (HEP81_06004).
- L-Aspartate <=> Oxaloacetate. L-Aspartate + 2-Oxoglutarate <=> Oxaloacetate + L-Glutamate (R00355, EC 2.6.1.1). Catalysed by aspartate aminotransferase: HEP81_02700, HEP81_03286.
- L-Aspartate => Oxaloacetate. L-Aspartate + H2O + Oxygen <=> Oxaloacetate + Ammonia + Hydrogen peroxide (R00357, EC 1.4.3.16). Catalysed by L-aspartate oxidase: HEP81_03523.
- L-Aspartate => Fumarate. L-Aspartate <=> Fumarate + Ammonia (R00490, EC 4.3.1.1). Catalysed by aspartate ammonia-lyase: aspA (HEP81_06910).
- L-Aspartate <=> D-Aspartate (R00491, EC 5.1.1.13). Catalysed by aspartate racemase: HEP81_00490.
- L-Aspartate <=> L-Asparagine. ATP + L-Aspartate + L-Glutamine + H2O <=> AMP + Diphosphate + L-Asparagine + L-Glutamate (R00578, EC 6.3.5.4). Catalysed by asparagine synthase (glutamine-hydrolysing): asnB_1 (HEP81_00491), asnB_2 (HEP81_00932), asnH (HEP81_01783), asnB_3 (HEP81_03572), asnB_4 (HEP81_06670), asnB_5 (HEP81_07013).
- L-Aspartate => N6-(1,2-Dicarboxyethyl)-AMP. GTP + IMP + L-Aspartate <=> GDP + Orthophosphate + N6-(1,2-Dicarboxyethyl)-AMP (R01135, EC 6.3.4.4). Catalysed by adenylosuccinate synthase: HEP81_03670.
- N6-(1,2-Dicarboxyethyl)-AMP => Fumarate. N6-(1,2-Dicarboxyethyl)-AMP <=> Fumarate + AMP (R01083, EC 4.3.2.2). Catalysed by adenylosuccinate lyase: HEP81_06519.
- L-Aspartate => N-Carbamoyl-L-aspartate. Carbamoyl phosphate + L-Aspartate <=> Orthophosphate + N-Carbamoyl-L-aspartate (R01397, EC 2.1.3.2). Catalysed by aspartate carbamoyltransferase catalytic subunit: HEP81_06298.
- L-Aspartate => N-(L-Arginino)succinate. ATP + L-Citrulline + L-Aspartate <=> AMP + Diphosphate + N-(L-Arginino)succinate (R01954, EC 6.3.4.5). Catalysed by argininosuccinate synthase: HEP81_06211.
- N-(L-Arginino)succinate => Fumarate. N-(L-Arginino)succinate <=> Fumarate + L-Arginine (R01086, EC 4.3.2.1). Catalysed by argininosuccinate lyase: HEP81_01301, argH_1 (HEP81_01737), argH_2 (HEP81_06212).

Compounds on the reference map, across all species:
Ammonia; Pyruvate; L-Glutamate; 2-Oxoglutarate; Oxaloacetate; L-Alanine; Succinate; L-Aspartate; L-Glutamine; Fumarate; L-Asparagine; Citrate; Carbamoyl phosphate; Succinate semialdehyde; 4-Aminobutanoate; D-Glucosamine 6-phosphate; D-Aspartate; N-Carbamoyl-L-aspartate; 2-Oxoglutaramate; N-Acetyl-L-aspartate; 2-Oxosuccinamate; 5-Phosphoribosylamine; N-(L-Arginino)succinate; N6-(1,2-Dicarboxyethyl)-AMP; (S)-1-Pyrroline-5-carboxylate; N-Acetylaspartylglutamate; beta-Citryl-L-glutamate; N-Acetylaspartylglutamylglutamate

Modules complete in this genome:
- GABA (gamma-Aminobutyrate) shunt (M00027)

Related pathways:
- Glycolysis / Gluconeogenesis; Citrate cycle (TCA cycle); Arginine biosynthesis; Purine metabolism; Pyrimidine metabolism; Glycine, serine and threonine metabolism; Monobactam biosynthesis; Lysine biosynthesis; Arginine and proline metabolism; Histidine metabolism; beta-Alanine metabolism; Cyanoamino acid metabolism; D-Amino acid metabolism; Glutathione metabolism; Amino sugar and nucleotide sugar metabolism; Pyruvate metabolism; Glyoxylate and dicarboxylate metabolism; Butanoate metabolism; C5-Branched dibasic acid metabolism; Nicotinate and nicotinamide metabolism; Pantothenate and CoA biosynthesis; Porphyrin metabolism; Nitrogen metabolism
